Pathway: Butanoate metabolism - Spiroplasma mirum ATCC 29335 SMCA
KEGG pathway smia00650
Organism: Spiroplasma mirum ATCC 29335 SMCA (Prokaryotes > Bacteria > Mycoplasmatota > Spiroplasma)
Derived from the reference map by orthology, which does not show that the pathway is active here.
Class: Metabolism > Carbohydrate metabolism

## Reactions
- Propan-2-ol <=> Acetone. Propan-2-ol + NAD+ <=> Acetone + NADH + H+ (R10703, EC 1.1.1.-). Catalysed by alcohol dehydrogenase: P344_00710.
- Pyruvate => (S)-2-Acetolactate. (S)-2-Acetolactate + CO2 <=> 2 Pyruvate (R00226, EC 2.2.1.6). Catalysed by acetolactate synthase I/II/III large subunit: P344_06950.
- (S)-2-Acetolactate => (R)-Acetoin. (S)-2-Acetolactate <=> (R)-Acetoin + CO2 (R02948, EC 4.1.1.5). Catalysed by acetolactate decarboxylase: P344_06945.

## Compounds on the reference map, across all species
Pyruvate; Acetyl-CoA; L-Glutamate; 2-Oxoglutarate; Succinate; Succinyl-CoA; Fumarate; Methanol; Butanoyl-CoA; Acetoacetate; Acetone; Succinate semialdehyde; Butanoic acid; Acetoacetyl-CoA; 4-Aminobutanoate; (S)-3-Hydroxy-3-methylglutaryl-CoA; (R)-Malate; Diacetyl; (R)-Acetoin; Crotonoyl-CoA; 4-Hydroxybutanoic acid; (R)-3-Hydroxybutanoate; (S)-3-Hydroxybutanoyl-CoA; Maleic acid; Butanal; (S)-Acetoin; Propan-2-ol; Vinylacetyl-CoA; Glutaconyl-1-CoA; Butanoylphosphate; 2-Hydroxyglutarate; (R,R)-Butane-2,3-diol; (S,S)-Butane-2,3-diol; 2-Hydroxyglutaryl-CoA; (R)-3-Hydroxybutanoyl-CoA; (R)-3-((R)-3-Hydroxybutanoyloxy)butanoate; (S)-2-Acetolactate; 1-Butanol; Poly-beta-hydroxybutyrate; 3-Butynoate; 3-Butyn-1-al; 3-Butyn-1-ol; 4-Hydroxybutyryl-CoA; Methyl acetate; meso-2,3-Butanediol; Propane; Butane

## Related pathways
- Glycolysis / Gluconeogenesis; Citrate cycle (TCA cycle); Alanine, aspartate and glutamate metabolism; Pyruvate metabolism
